L-leucine biosynthesis in Mariprofundus ferrooxydans PV-1

Class: Amino-acid biosynthesis. Proteins placed by automatic annotation (unreviewed entries).

Sub-pathway: L-leucine from 3-methyl-2-oxobutanoate
Step 1 of 4: 2-isopropylmalate synthase (EC 2.3.3.13). Genes: leuA (SPV1_01347, Q0F2J9)
  3-methyl-2-oxobutanoate + acetyl-CoA + H2O = (2S)-2-isopropylmalate + CoA + H(+) [RHEA:21524]
Step 2 of 4: 3-isopropylmalate dehydratase (EC 4.2.1.33). Genes: leuD (SPV1_10801, Q0F1H6), leuC (SPV1_10796, Q0F1H7)
  (2R,3S)-3-isopropylmalate = (2S)-2-isopropylmalate [RHEA:32287]
Step 3 of 4: 3-isopropylmalate dehydrogenase (EC 1.1.1.85). Genes: leuB (SPV1_05113, Q0F2W8)
  (2R,3S)-3-isopropylmalate + NAD(+) = 4-methyl-2-oxopentanoate + CO2 + NADH [RHEA:32271]
Step 4 of 4: branched-chain-amino-acid transaminase (EC 2.6.1.42). Genes: ilvE (SPV1_10886, Q0F1F9)
  L-leucine + 2-oxoglutarate = 4-methyl-2-oxopentanoate + L-glutamate [RHEA:18321]
  L-valine + 2-oxoglutarate = 3-methyl-2-oxobutanoate + L-glutamate [RHEA:24813]
  L-isoleucine + 2-oxoglutarate = (S)-3-methyl-2-oxopentanoate + L-glutamate [RHEA:24801]
